Anxa3
Organism: Rattus norvegicus (translated from human by orthology)
Evidence: text mining, prediction, high-throughput screens or automatic expansion of pathway diagrams; not curated as such by hand
Identifier: P14669
Protein name: Annexin A3

Text-mined or predicted regulation:
1. Transcription factors without a cited paper, each regulates transcription of Anxa3: A0A0G2JXN7, Batf, Bcl11a, Ebf1, Ep300, Mef2a, Mef2c, Nfkb1, Pax5, Smc3, Spi1, Tcf12 [ENCODE-distal]; A0A8I5ZMQ8, A6KC47, Egr1, Esr1, Foxa1, Gata3, Hnf4a, Tal1, Tfap2c [PAZAR, DoRothEA confidence D]; A0A8I5ZMT2, A0A8I5ZW83, Atf3, Atf7, Elf3, Esr2, F7EYG9, Fosl1, Foxm1, Hnf1b, Ikzf1, Irf1, Jun, Klf6, Lyl1, Meis2, Nr1h2, Otx2, Tead4, Zeb2 [ReMap, DoRothEA confidence D]; Fos [PAZAR, ReMap, DoRothEA confidence B]; Gata2 [ENCODE-proximal, PAZAR, DoRothEA confidence D]; Jund [ENCODE-distal, ReMap, DoRothEA confidence D]